EMBL GEMs Bifidobacterium mongoliense DSM 21395: Arginine and proline metabolism
Organism: Bifidobacterium mongoliense DSM 21395
17 reactions and 13 genes.
The model file names no subsystems; reactions are grouped by the subsystem or pathway that their identifiers have in BiGG, VMH, KEGG or MetaCyc, so a group may be only a fragment of its pathway.

- N2-Acetyl-L-ornithine + 2-Oxoglutarate <-> N-Acetyl-L-glutamate 5-semialdehyde + L-Glutamate in the cytosol. Acetylornithine transaminase (EC 2.6.1.11), encoded by OU17_RS03290.
- N-Acetyl-L-glutamate 5-semialdehyde + Nicotinamide adenine dinucleotide phosphate + Phosphate <-> N-Acetyl-L-glutamyl 5-phosphate + H+ + Nicotinamide adenine dinucleotide phosphate - reduced in the cytosol. N-acetyl-g-glutamyl-phosphate reductase (EC 1.2.1.38), encoded by argC.
- N-Acetyl-L-glutamate 5-semialdehyde + H2O -> Acetate + L-Glutamate 5-semialdehyde in the cytosol. N-acetylornithine deacetylase, no gene assigned.
- L-Glutamate 5-semialdehyde -> 1-Pyrroline-5-carboxylate + H+ + H2O in the cytosol. L-glutamate 5-semialdehyde dehydratase (spontaneous), spontaneous (no gene).
- 1-Pyrroline-5-carboxylate + 2 H+ + Nicotinamide adenine dinucleotide phosphate - reduced -> Nicotinamide adenine dinucleotide phosphate + L-Proline in the cytosol. Pyrroline-5-carboxylate reductase (EC 1.5.1.2), encoded by proC.
- 1-Pyrroline-5-carboxylate + 2 H+ + Nicotinamide adenine dinucleotide - reduced -> Nicotinamide adenine dinucleotide + L-Proline in the cytosol. Pyrroline-5-carboxylate reductase(nadh) (EC 1.5.99.8), encoded by proC.
- Acetyl-CoA + L-Glutamate -> N-Acetyl-L-glutamate + Coenzyme A + H+ in the cytosol. N-acetylglutamate synthase (EC 2.3.1.1), encoded by argJ.
- N-Acetyl-L-glutamate + ATP -> N-Acetyl-L-glutamyl 5-phosphate + ADP in the cytosol. Acetylglutamate kinase (EC 2.7.2.8), encoded by argB.
- ATP + L-Glutamate -> ADP + L-Glutamate 5-phosphate in the cytosol. Glutamate 5-kinase (EC 2.7.2.11), encoded by proB.
- L-Glutamate 5-phosphate + H+ + Nicotinamide adenine dinucleotide phosphate - reduced -> L-Glutamate 5-semialdehyde + Nicotinamide adenine dinucleotide phosphate + Phosphate in the cytosol. Glutamate-5-semialdehyde dehydrogenase (EC 1.2.1.41), encoded by OU17_RS03370.
- L-Glutamate 5-phosphate + H+ + Nicotinamide adenine dinucleotide - reduced -> L-Glutamate 5-semialdehyde + Nicotinamide adenine dinucleotide + Phosphate in the cytosol. Glutamate 5 semialdehyde dehydrogenase (EC 1.2.1.41), encoded by OU17_RS03370.
- 2 ATP + L-Glutamine + H2O + Bicarbonate -> 2 ADP + Carbamoyl phosphate + L-Glutamate + 2 H+ + Phosphate in the cytosol. Carbamoyl-phosphate synthase (glutamine-hydrolysing) (EC 6.3.5.5), encoded by carA or carB.
- Carbamoyl phosphate + Ornithine <-> L-Citrulline + H+ + Phosphate in the cytosol. Ornithine carbamoyltransferase (EC 2.1.3.3), encoded by argF.
- L-Aspartate + ATP + L-Citrulline -> AMP + N(omega)-(L-Arginino)succinate + H+ + Diphosphate in the cytosol. Argininosuccinate synthase (EC 6.3.4.5), encoded by WP_033512228.1.
- N(omega)-(L-Arginino)succinate <-> L-Arginine + Fumarate in the cytosol. Argininosuccinate lyase (EC 4.3.2.1), encoded by argH.
- H2O + Nicotinamide adenine dinucleotide + Succinic semialdehyde -> 2 H+ + Nicotinamide adenine dinucleotide - reduced + Succinate in the cytosol. Succinate-semialdehyde dehydrogenase (NAD) (EC 1.2.1.24), encoded by OU17_RS02525.
- H2O + Nicotinamide adenine dinucleotide phosphate + Succinic semialdehyde -> 2 H+ + Nicotinamide adenine dinucleotide phosphate - reduced + Succinate in the cytosol. Succinate-semialdehyde dehydrogenase (NADP) (EC 1.2.1.79), encoded by OU17_RS02525.

Genes: argB, argJ, OU17_RS03290, argC, argH, WP_033512228.1, carA, carB, OU17_RS03370, proB, argF, proC, OU17_RS02525